A KEGG organism pathway
Organism: Mizuhopecten yessoensis (Yesso scallop) (Eukaryotes > Animals > other Protostomes > Mollusks)
Genes are placed on KEGG's reference pathway by orthology. The organism may not use every step.

Genes
  110461954: X-ray repair cross-complementing protein 5-like [K10884]
  110466153: X-ray repair cross-complementing protein 5-like [K10885]
  110462176: protein artemis-like [K10887; EC 3.1.-.-]
  110461426: DNA-dependent protein kinase catalytic subunit-like [K06642; EC 2.7.11.1]
  110464635: DNA nucleotidylexotransferase-like [K03513; EC 2.7.7.7]
  110445164: DNA ligase 4-like [K10777; EC 6.5.1.1]
  110450117: DNA repair protein XRCC4-like isoform X1 [K10886]
  110443064: non-homologous end-joining factor 1-like [K10980]
  110441665: DNA repair protein RAD50-like [K10866; EC 3.6.-.-]
  110453690: double-strand break repair protein MRE11-like [K10865]
  110443241: flap endonuclease 1-like [K04799; EC 3.1.-.-]

The pathway described above: Non-homologous end-joining - Mizuhopecten yessoensis (Yesso scallop)
KEGG pathway myi03450
Class: Genetic Information Processing > Replication and repair

Nonhomologous end joining (NHEJ) eliminates DNA double-strand breaks (DSBs) by direct ligation. NHEJ involves binding of the KU heterodimer to double-stranded DNA ends, recruitment of DNA-PKcs (MRX complex in yeast), processing of ends, and recruitment of the DNA ligase IV (LIG4)-XRCC4 complex, which brings about ligation. A recent study shows that bacteria accomplish NHEJ using just two proteins (Ku and DNA ligase), whereas eukaryotes require many factors. NHEJ repairs DSBs at all stages of the cell cycle, bringing about the ligation of two DNA DSBs without the need for sequence homology, and so is error-prone.
